Organism: Zea mays CML333
Source: MaizeGDB_E2P2_CML333 E2P2 pathway table (computationally predicted pathway/genome database)

Reaction steps:
1. NAD+ + xylitol => D-xylulose + NADH + H+ (EC 1.1.1.9)
   enzyme: D-xylulose reductase, encoded by Zm00026ab213060
2. D-xylulose + ATP => H+ + D-xylulose 5-phosphate + ADP (EC 2.7.1.17)
   enzyme: xylulokinase, encoded by Zm00026ab109570

Genes (2): Zm00026ab213060, Zm00026ab109570

The pathway described above is: xylitol degradation

Identifier: LARABITOLUTIL-PWY
Synonyms: L-arabitol and xylitol utilization; L-arabitol and xylitol degradation
Pathway class: Xylitol Degradation
Linked pathways: D-xylulose 5-phosphate -> pentose phosphate pathway (non-oxidative branch)
Evidence in the reference record: computational
